Vitamin B6 activation to pyridoxal phosphate

Organism: Caenorhabditis elegans
Source: Reactome R-CEL-964975; GO: vitamin B6 metabolic process (GO:0042816)

Inferred computationally, by protein orthology, from the curated human pathway; names of forms and residue numbers follow that pathway's proteins.

Part of: Metabolism of water-soluble vitamins and cofactors

References, PMID: 10024608

Steps, following the curated links (steps without a link are placed after those that make their inputs):

Reaction 1: Pyridoxine is phosphorylated
Equation: ATP + PDX => ADP + PDXP
Compartment: cytosol
Catalysed by: 2xPDXK:2xZn2+, pyridoxal kinase activity (EC 2.7.1.35)
Where:
  PDX = pyridoxine
  PDXP = pyridoxine 5'-phosphate
  2xPDXK:2xZn2+ = complex of 2 Zn2+, 2 PDXK (pdxk-1)
References, PMID: 15249053, 10987144
Followed by: step 2

Reaction 2: 2xPNPO:2xFMN oxidizes PDXP to PXLP
Equation: PDXP + O2 => H2O2 + PXLP
Compartment: cytosol
Catalysed by: 2xPNPO:2xFMN, pyridoxamine phosphate oxidase activity (EC 1.4.3.5)
Where:
  PXLP = pyridoxal 5'-phosphate(2-)
  2xPNPO:2xFMN = complex of 2 FMN, 2 PNPO (F57B9.1)
References, PMID: 15182361

Reaction 3: Pyridoxamine is phosphorylated
Equation: ATP + PXA => ADP + PXAP
Compartment: cytosol
Catalysed by: 2xPDXK:2xZn2+, pyridoxal kinase activity (EC 2.7.1.35)
Where:
  PXA = pyridoxamine
  PXAP = pyridoxamine 5'-phosphate
References, PMID: 15249053, 10987144
Followed by: step 4

Reaction 4: 2xPNPO:2xFMN oxidizes PXAP to PXLP
Equation: H2O + O2 + PXAP => H2O2 + NH4+ + PXLP
Compartment: cytosol
Catalysed by: 2xPNPO:2xFMN, pyridoxamine phosphate oxidase activity (EC 1.4.3.5)
References, PMID: 15182361

Reaction 5: 2xPDXK:2xZn2+ phosphorylates PXL
Equation: ATP + PXL => ADP + PXLP
Compartment: cytosol
Catalysed by: 2xPDXK:2xZn2+, pyridoxal kinase activity (EC 2.7.1.35)
Where:
  PXL = pyridoxal
References, PMID: 15249053, 10987144

Reaction 6: AOX1 oxidises PXL to PDXate
Equation: H2O + PXL + O2 => PDXate + H2O2
Compartment: cytosol
Catalysed by: 2xAOX1:cofactors, aldehyde oxidase activity (EC 1.2.3.1)
Where:
  PDXate = 4-pyridoxate
  2xAOX1:cofactors = complex of 2 AOX1:cofactors
  AOX1:cofactors = complex of FAD(3-), MPT, 2 (4Fe-4S)(2+), Homologues of AOX1
  MPT = molybdopterin
  (4Fe-4S)(2+) = tetra-mu3-sulfido-tetrairon(2+)
  Homologues of AOX1 = any of AOX1 (xdh-1), AOX1 (F15E6.6), AOX1 (gad-3)
References, PMID: 22279051

Members (5): F15E6.6, F57B9.1, gad-3, pdxk-1, xdh-1